# Dlgap3
Organism: Mus musculus (translated from human by orthology)
Modification: phosphorylation
Evidence: text mining, prediction, high-throughput screens or automatic expansion of pathway diagrams; not curated as such by hand; the effect may be indirect
Protein name: DLG-associated protein 3

Proteins and sites reported downstream:
- Dnm1l: Ser643 [Sparser; PMID 31242551]